Clusters of the STRING functional association network
Organism: Erythranthe guttata
Each line gives the genes, then the name.

A0A022PRR0, A0A022PSR4, A0A022PUU9, A0A022PWA8, A0A022PY03, A0A022Q323, A0A022Q688, A0A022Q7Q9, A0A022QKE1, A0A022QQR0, A0A022QXC3, A0A022RQF0, A0A022RTH0, A0A022S0V1 -> Berberine/berberine-like, and Peroxidases heam-ligand binding site
A0A022PRR0, A0A022PWA8, A0A022QKE1, A0A022QQR0, A0A022S0V1 -> Berberine/berberine-like, and Peroxidase, active site
A0A022PSR4, A0A022PUU9, A0A022Q7Q9, A0A022RQF0, A0A022RTH0 -> Berberine/berberine-like, and Peroxidases heam-ligand binding site
A0A022PR31, A0A022PTX9, A0A022Q0L3, A0A022Q3N7, A0A022Q963, A0A022Q9H5, A0A022QA00, A0A022QBH0, A0A022QCL5, A0A022QMS2, A0A022QPT9, A0A022QRZ0, A0A022QRZ3, A0A022QU85, A0A022QW08, A0A022R2E6, A0A022R2T3, A0A022R4S2, A0A022R6A9, A0A022R8N1, A0A022R9F5, A0A022RBJ3, A0A022RJN1 -> Mixed, incl. O-methyltransferase COMT-type, and Acyl chain remodeling of DAG and TAG
A0A022PR31, A0A022PTX9, A0A022Q0L3, A0A022Q3N7, A0A022Q963, A0A022Q9H5, A0A022QA00, A0A022QBH0, A0A022QCL5, A0A022QMS2, A0A022QRZ0, A0A022QU85, A0A022R2E6, A0A022R4S2, A0A022R6A9, A0A022R9F5, A0A022RBJ3, A0A022RJN1 -> Mixed, incl. O-methyltransferase COMT-type, and Acyl chain remodeling of DAG and TAG
A0A022PR31, A0A022PTX9, A0A022Q3N7, A0A022Q963, A0A022Q9H5, A0A022QBH0, A0A022QCL5, A0A022QMS2, A0A022QRZ0, A0A022QU85, A0A022R4S2, A0A022R6A9, A0A022RJN1 -> Mixed, incl. O-methyltransferase domain, and Acyl chain remodeling of DAG and TAG
A0A022PR31, A0A022Q963, A0A022QBH0, A0A022QRZ0, A0A022QU85, A0A022R4S2, A0A022RJN1 -> Mixed, incl. Aldehyde dehydrogenase, cysteine active site, and Dimerisation domain
A0A022PTX9, A0A022Q3N7, A0A022Q9H5, A0A022QMS2, A0A022R6A9 -> Acyl chain remodeling of DAG and TAG, and O-methyltransferase domain
A0A022Q0L3, A0A022QA00, A0A022R2E6, A0A022R9F5, A0A022RBJ3 -> Mixed, incl. Caffeate O-methyltransferase activity, and Cinnamyl alcohol dehydrogenase-like
A0A022PRF5, A0A022PXA3, A0A022Q4W3, A0A022QA24, A0A022QC40, A0A022QIK1, A0A022QQE3, A0A022RNH5, A0A022RQA6, A0A022RXU0, A0A022RZ62, A0A022RZQ4, A0A022S0F6, A0A022S0N2 -> Sinapyl alcohol dehydrogenase activity, and Hydrogen peroxide
A0A022PRF5, A0A022QA24, A0A022QC40, A0A022QQE3, A0A022RXU0, A0A022S0F6 -> Mixed, incl. Cinnamyl alcohol dehydrogenase-like, and Caffeate O-methyltransferase activity
A0A022PQD1, A0A022Q620, A0A022Q818, A0A022QNW9, A0A022QQ16, A0A022RAD7, A0A022RC67, A0A022RQU4, A0A022RS31, A0A022RS99, A0A022RVE4, A0A022RY92 -> Hydrogen peroxide, and Lignin metabolic process
A0A022Q620, A0A022RAD7, A0A022RC67, A0A022RQU4, A0A022RS99, A0A022RY92 -> Peroxidase, active site, and Lignin metabolic process
A0A022PRT3, A0A022PVW7, A0A022PWX7, A0A022PYE8, A0A022PYP0, A0A022Q0D7, KATNA1, A0A022Q1P1, A0A022Q2I0, A0A022Q3A1, A0A022Q712, A0A022Q8D5, A0A022Q8G7, A0A022QAT8, A0A022QBR8, A0A022QBS8, A0A022QCG3, A0A022QDX9, A0A022QFC5, A0A022QGH9, A0A022QK77, A0A022QLH6, A0A022QN54, A0A022QP71, A0A022QR51, A0A022QUE3, A0A022QUP0, A0A022QV75, A0A022QW65, A0A022R086, A0A022R0D0, A0A022R287, A0A022R6G0, A0A022R6Q6, A0A022R843, A0A022R9U3, A0A022RGG2, A0A022RHH4, A0A022RIL2, A0A022RKV2, A0A022RL16, A0A022RMT5, A0A022RNF5, A0A022RNI2, A0A022RQW6, A0A022RR26, A0A022RRX7, A0A022RSE9, A0A022RT93, A0A022S037 -> Aquaporin-like, and Microtubule severing
A0A022PRT3, A0A022PWX7, A0A022PYE8, A0A022PYP0, KATNA1, A0A022Q1P1, A0A022Q2I0, A0A022Q3A1, A0A022Q712, A0A022Q8D5, A0A022Q8G7, A0A022QAT8, A0A022QBR8, A0A022QCG3, A0A022QDX9, A0A022QFC5, A0A022QGH9, A0A022QK77, A0A022QN54, A0A022QP71, A0A022QR51, A0A022QUE3, A0A022QUP0, A0A022QV75, A0A022QW65, A0A022R0D0, A0A022R287, A0A022R6G0, A0A022R6Q6, A0A022R843, A0A022R9U3, A0A022RGG2, A0A022RHH4, A0A022RIL2, A0A022RKV2, A0A022RL16, A0A022RMT5, A0A022RNF5, A0A022RNI2, A0A022RQW6, A0A022RR26, A0A022RRX7, A0A022RSE9, A0A022RT93, A0A022S037 -> Aquaporin-like, and Microtubule severing
A0A022PRT3, A0A022PWX7, A0A022PYE8, KATNA1, A0A022Q1P1, A0A022Q3A1, A0A022Q712, A0A022Q8D5, A0A022QAT8, A0A022QBR8, A0A022QCG3, A0A022QDX9, A0A022QFC5, A0A022QGH9, A0A022QK77, A0A022QN54, A0A022QP71, A0A022QUP0, A0A022QV75, A0A022QW65, A0A022R0D0, A0A022R287, A0A022R6Q6, A0A022R843, A0A022R9U3, A0A022RGG2, A0A022RHH4, A0A022RKV2, A0A022RL16, A0A022RMT5, A0A022RNF5, A0A022RNI2, A0A022RQW6, A0A022RR26, A0A022RRX7, A0A022RT93, A0A022S037 -> Aquaporin-like, and Microtubule severing
A0A022PTG5, A0A022Q3F8, A0A022RQF3, A0A022RSD0, A0A022RVQ9, A0A022RYF7 -> Tyrosine-tRNA ligase, and Valine-tRNA ligase
A0A022PRT3, A0A022PWX7, A0A022PYE8, KATNA1, A0A022Q1P1, A0A022Q712, A0A022QAT8, A0A022QBR8, A0A022QCG3, A0A022QDX9, A0A022QFC5, A0A022QGH9, A0A022QK77, A0A022QN54, A0A022QP71, A0A022QUP0, A0A022QV75, A0A022QW65, A0A022R0D0, A0A022R287, A0A022R6Q6, A0A022R9U3, A0A022RGG2, A0A022RHH4, A0A022RKV2, A0A022RL16, A0A022RMT5, A0A022RNI2, A0A022RQW6, A0A022RR26, A0A022RRX7, A0A022S037 -> Aquaporin-like, and Microtubule severing
A0A022PRT3, A0A022PWX7, A0A022PYE8, KATNA1, A0A022Q712, A0A022QAT8, A0A022QBR8, A0A022QCG3, A0A022QDX9, A0A022QGH9, A0A022QK77, A0A022QN54, A0A022QP71, A0A022R287, A0A022R6Q6, A0A022R9U3, A0A022RKV2, A0A022RNI2, A0A022RRX7, A0A022S037 -> Aquaporin-like, and Microtubule severing
A0A022PRT3, A0A022PWX7, A0A022PYE8, A0A022Q712, A0A022QBR8, A0A022QCG3, A0A022QGH9, A0A022QN54, A0A022QP71, A0A022R287, A0A022R6Q6, A0A022R9U3, A0A022RKV2, A0A022RNI2, A0A022S037 -> Aquaporin-like
A0A022PRT3, A0A022PWX7, A0A022PYE8, A0A022QBR8, A0A022QCG3, A0A022R287, A0A022R6Q6, A0A022RNI2 -> Mixed, incl. Aquaporin SIP2-1-like, and PHD-like zinc-binding domain
A0A022Q712, A0A022QGH9, A0A022QN54, A0A022QP71, A0A022R9U3, A0A022S037 -> Aquaporin SIP1-1/2-like, and Aquaporin transporter
KATNA1, A0A022QAT8, A0A022QDX9, A0A022QK77, A0A022RRX7 -> Microtubule severing
A0A022Q1P1, A0A022QFC5, A0A022QUP0, A0A022QV75, A0A022RGG2, A0A022RHH4, A0A022RL16, A0A022RMT5, A0A022RQW6, A0A022RR26 -> Major intrinsic protein, conserved site, and D-ribulokinase activity
A0A022QV75, A0A022RGG2, A0A022RL16, A0A022RMT5, A0A022RR26 -> D-ribulokinase activity, and Major intrinsic protein, conserved site
A0A022Q2I0, A0A022Q8G7, A0A022R6G0, A0A022RIL2, A0A022RSE9 -> ATPase family AAA domain-containing protein ATAD2-like, and Major intrinsic protein, conserved site
A0A022PUG4, A0A022Q1M5, A0A022QE73, A0A022QJ38, A0A022QR46, A0A022QTV6, A0A022R2U6, A0A022RNA4, A0A022RQD7, A0A022RQX7 -> Transcription export complex 2, and Calcium-binding protein KIC/PBP1/KRP1
A0A022QE73, A0A022QJ38, A0A022QR46, A0A022RNA4, A0A022RQX7 -> Transcription export complex 2, and Centriole
A0A022QMG6, A0A022RAX5, A0A022RCJ3, A0A022RID5, A0A022S1N3 -> Glycosyltransferase Family 4, and Galactolipase activity
A0A022PN04, A0A022PRE9, A0A022QGY4, A0A022QJA4, A0A022QJJ2, A0A022RWG8, A0A022RWN8 -> Protein IDA-like, and Precursor of CEP13/CEP14
A0A022Q8R2, A0A022QCT5, A0A022QEU8, A0A022QLJ3, A0A022QXH6, A0A022RSR5 -> phenylalanyl-tRNA aminoacylation
A0A022QMX6, A0A022R2G4, A0A022R2X4, A0A022RS68, A0A022RWG6 -> Apical plasma membrane, and Salt stress response/antifungal
A0A022PNL2, A0A022PSA6, A0A022PUJ7, A0A022PXX3, A0A022Q6K3, A0A022QBY7, A0A022QDK2, A0A022QG11, A0A022QPG9, A0A022R4L5, A0A022R7X1, A0A022RFF2 -> Mostly uncharacterized, incl. EGF-like calcium-binding domain, and Receptor-like protein kinase FERONIA-like
A0A022PXX3, A0A022Q6K3, A0A022QDK2, A0A022QPG9, A0A022R7X1, A0A022RFF2 -> Mixed, incl. EGF-like calcium-binding domain, and Reticulon
A0A022PN20, A0A022PW43, A0A022PWA0, A0A022PY20, A0A022PYL5, A0A022PYR7, A0A022Q8D4, A0A022Q8Z4, A0A022Q9J8, A0A022Q9K3, A0A022Q9K9, A0A022Q9L3, A0A022QCK1, A0A022QCK8, A0A022QCL4, A0A022QDL8, A0A022QDM9, A0A022QFN9, A0A022QFQ0, A0A022QFQ6, A0A022QMZ2, A0A022QP61, A0A022QPM1, A0A022QPM4, A0A022QQH8, A0A022QR38, A0A022QSS3, A0A022QTY9, A0A022QWJ0, A0A022QX78, A0A022QYY0, A0A022QZ95, A0A022QZ97, A0A022R0Z0, A0A022R224, A0A022R353, A0A022R3Z5, A0A022R471, A0A022R5G9, A0A022R6Q1, A0A022R746, A0A022RAG7, A0A022RD88, A0A022RFR4, A0A022RI86, A0A022RRB3, A0A022RSI7, A0A022RTD7, A0A022RU10, A0A022RWX9, A0A022RXM7, A0A022S0C1, A0A022S1U1, A0A022S2T6, A0A022S4E9 -> Peptidase M10A, and Serpin family
A0A022PN20, A0A022PW43, A0A022PWA0, A0A022PY20, A0A022PYL5, A0A022PYR7, A0A022Q8D4, A0A022Q8Z4, A0A022Q9J8, A0A022Q9K3, A0A022Q9K9, A0A022Q9L3, A0A022QCK8, A0A022QDL8, A0A022QDM9, A0A022QFN9, A0A022QFQ0, A0A022QFQ6, A0A022QMZ2, A0A022QP61, A0A022QPM1, A0A022QPM4, A0A022QQH8, A0A022QR38, A0A022QWJ0, A0A022QX78, A0A022QYY0, A0A022QZ97, A0A022R0Z0, A0A022R224, A0A022R353, A0A022R471, A0A022R5G9, A0A022R6Q1, A0A022R746, A0A022RAG7, A0A022RD88, A0A022RFR4, A0A022RI86, A0A022RRB3, A0A022RSI7, A0A022RTD7, A0A022RU10, A0A022RWX9, A0A022RXM7, A0A022S0C1, A0A022S1U1, A0A022S2T6, A0A022S4E9 -> Peptidase M10A, and Serpin family
A0A022PN20, A0A022PW43, A0A022PWA0, A0A022PY20, A0A022PYL5, A0A022PYR7, A0A022Q8D4, A0A022Q8Z4, A0A022Q9K3, A0A022Q9K9, A0A022QCK8, A0A022QDL8, A0A022QDM9, A0A022QFN9, A0A022QFQ0, A0A022QFQ6, A0A022QPM1, A0A022QPM4, A0A022QR38, A0A022QWJ0, A0A022QX78, A0A022QYY0, A0A022QZ97, A0A022R0Z0, A0A022R224, A0A022R353, A0A022R471, A0A022R5G9, A0A022R6Q1, A0A022R746, A0A022RAG7, A0A022RD88, A0A022RFR4, A0A022RI86, A0A022RRB3, A0A022RSI7, A0A022RTD7, A0A022RU10, A0A022RXM7, A0A022S0C1, A0A022S1U1, A0A022S2T6, A0A022S4E9 -> Peptidase M10A, and Serpin family
A0A022PN20, A0A022PW43, A0A022PY20, A0A022PYL5, A0A022PYR7, A0A022Q8D4, A0A022Q8Z4, A0A022Q9K9, A0A022QCK8, A0A022QDL8, A0A022QDM9, A0A022QFQ0, A0A022QFQ6, A0A022QPM1, A0A022QR38, A0A022QWJ0, A0A022QX78, A0A022QYY0, A0A022QZ97, A0A022R0Z0, A0A022R224, A0A022R353, A0A022R471, A0A022R6Q1, A0A022R746, A0A022RAG7, A0A022RD88, A0A022RFR4, A0A022RI86, A0A022RRB3, A0A022RSI7, A0A022RTD7, A0A022RU10, A0A022RXM7, A0A022S0C1, A0A022S1U1, A0A022S2T6, A0A022S4E9 -> Zinc-dependent metalloprotease, and Serpin family
A0A022PN20, A0A022PW43, A0A022PY20, A0A022PYR7, A0A022Q8D4, A0A022Q8Z4, A0A022Q9K9, A0A022QCK8, A0A022QDL8, A0A022QDM9, A0A022QFQ0, A0A022QFQ6, A0A022QPM1, A0A022QR38, A0A022QX78, A0A022QYY0, A0A022QZ97, A0A022R0Z0, A0A022R224, A0A022R353, A0A022R6Q1, A0A022RAG7, A0A022RD88, A0A022RFR4, A0A022RI86, A0A022RRB3, A0A022RSI7, A0A022RTD7, A0A022RU10, A0A022RXM7, A0A022S0C1, A0A022S1U1, A0A022S2T6 -> Serpin family, and Zinc-dependent metalloprotease
A0A022PN20, A0A022PW43, A0A022PY20, A0A022PYR7, A0A022Q8D4, A0A022Q8Z4, A0A022Q9K9, A0A022QCK8, A0A022QDL8, A0A022QDM9, A0A022QFQ0, A0A022QFQ6, A0A022QPM1, A0A022QX78, A0A022QYY0, A0A022QZ97, A0A022R0Z0, A0A022R353, A0A022R6Q1, A0A022RAG7, A0A022RFR4, A0A022RI86, A0A022RTD7, A0A022RU10, A0A022RXM7, A0A022S0C1, A0A022S1U1, A0A022S2T6 -> Mixed, incl. Serpin family, and Zinc-dependent metalloprotease
